Organism: Olea europaea
Source: MapMan bin assignment (PLAZA 5.0)

Genes assigned to this bin (3):
- Oeu024851.1
- Oeu024852.1
- Oeu044063.4

MapMan bin: Solute transport > primary active transport > P-type ATPase superfamily > P5 family > P5-type cation-transporting ATPase (MIA)
Identifier: 24.1.2.5.1
Parent bin: Solute transport > primary active transport > P-type ATPase superfamily > P5 family
